Organism: Gasterosteus aculeatus aculeatus. Proteins placed by automatic annotation (unreviewed entries).

Sub-pathway: isocitrate from oxaloacetate
Step 1 of 2: citrate synthase (unknown stereospecificity) (EC 2.3.3.16); citrate (Si)-synthase (EC 2.3.3.1). Genes: ENSGACG00000010851.2 (G3P9V8)
  oxaloacetate + acetyl-CoA + H2O = citrate + CoA + H(+) [RHEA:16845]
Step 2 of 2: aconitate hydratase (EC 4.2.1.3). Genes: ACO2 (G3NLP7), ENSGACG00000007567.2 (G3NXM9)
  citrate = D-threo-isocitrate [RHEA:10336]

Sub-pathway: succinate from succinyl-CoA (ligase route)
Step 1 of 1: succinate--CoA ligase (ADP-forming) (EC 6.2.1.5). Genes: SUCLA2 (G3NZ84)
  succinate + ATP + CoA = succinyl-CoA + ADP + phosphate [RHEA:17661]
Step 1 of 1: succinate--CoA ligase (ADP-forming) (EC 6.2.1.5); succinate--CoA ligase (GDP-forming) (EC 6.2.1.4). Genes: SUCLG1 (G3Q1I7)
  succinate + ATP + CoA = succinyl-CoA + ADP + phosphate [RHEA:17661]
  GTP + succinate + CoA = succinyl-CoA + GDP + phosphate [RHEA:22120]
Step 1 of 1: succinate--CoA ligase (GDP-forming) (EC 6.2.1.4). Genes: SUCLG2 (G3P457)
  GTP + succinate + CoA = succinyl-CoA + GDP + phosphate [RHEA:22120]

Sub-pathway: fumarate from succinate (eukaryal route)
Step 1 of 1: succinate dehydrogenase (EC 1.3.5.1). Genes: ENSGACG00000005763.2 (G3NQT9)
  a quinone + succinate = fumarate + a quinol [RHEA:40523]
Step 1 of 1: succinate dehydrogenase (EC 1.3.5.1). Genes: ENSGACG00000005072.2 (G3NN33)
  a quinone + succinate = fumarate + a quinol [RHEA:40523]
  (R)-malate + a quinone = enol-oxaloacetate + a quinol [RHEA:79827]
  (S)-malate + a quinone = enol-oxaloacetate + a quinol [RHEA:79831]
Step 1 of 1: succinate dehydrogenase (EC 1.3.5.1). Genes: ENSGACG00000001112.2 (G3N832), ENSGACG00000005072.2 (G3N836)
  a quinone + succinate = fumarate + a quinol [RHEA:40523]
  (S)-malate + a quinone = enol-oxaloacetate + a quinol [RHEA:79831]
  (R)-malate + a quinone = enol-oxaloacetate + a quinol [RHEA:79827]

Sub-pathway: (S)-malate from fumarate
Step 1 of 1: fumarate hydratase (EC 4.2.1.2). Genes: ENSGACG00000011403.2 (G3PBU7)
  (S)-malate = fumarate + H2O [RHEA:12460]

Not placed at a step:
Other members. Genes: ACO2 (G3NLT2)

Pathway: tricarboxylic acid cycle (carbohydrate metabolism) in Gasterosteus aculeatus aculeatus.
